Aeromonas_bestiarum_S9_bc9_testmultiplegenomes (TheMEMOLab/SalmonMicrobialGenomeAtlas_SMGA): Galactose metabolism
Organism: Aeromonas bestiarum
9 reactions and 14 genes.
The model file names no subsystems; reactions are grouped by the subsystem or pathway that their identifiers have in BiGG, VMH, KEGG or MetaCyc, so a group may be only a fragment of its pathway.

1. UDP glucose 4 epimerase, EC 5.1.3.2
   UDPglucose <-> UDPgalactose  (cytosol)
   Genes: Aeromonas_bestiarum_S9_bc9__testmultiplegenomes.RAST.CDS.3849 or Aeromonas_bestiarum_S9_bc9__testmultiplegenomes.RAST.CDS.597 or Aeromonas_bestiarum_S9_bc9__testmultiplegenomes.RAST.CDS.2522

2. UDP glucose alpha D galactose 1 phosphate uridylyltransferase, EC 2.7.7.12
   UDPglucose + Alpha-D-Galactose 1-phosphate <-> D-Glucose 1-phosphate + UDPgalactose  (cytosol)
   Genes: Aeromonas_bestiarum_S9_bc9__testmultiplegenomes.RAST.CDS.3847 or Aeromonas_bestiarum_S9_bc9__testmultiplegenomes.RAST.CDS.3848

3. sucrose glucohydrolase, EC 3.2.1.10, 3.2.1.20, 3.2.1.48
   H2O + Sucrose -> D-Glucose + D-Fructose  (cytosol)
   Genes: Aeromonas_bestiarum_S9_bc9__testmultiplegenomes.RAST.CDS.506

4. ATP D galactose 1 phosphotransferase, EC 2.7.1.6
   ATP + D-Galactose -> H+ + ADP + Alpha-D-Galactose 1-phosphate  (cytosol)
   Genes: Aeromonas_bestiarum_S9_bc9__testmultiplegenomes.RAST.CDS.3845

5. UTP alpha D galactose 1 phosphate uridylyltransferase, EC 2.7.7.10
   UTP + Alpha-D-Galactose 1-phosphate -> Diphosphate + UDPgalactose  (cytosol)
   Genes: Aeromonas_bestiarum_S9_bc9__testmultiplegenomes.RAST.CDS.3847 or Aeromonas_bestiarum_S9_bc9__testmultiplegenomes.RAST.CDS.3848

6. ATP D tagatose 6 phosphate 1 phosphotransferase, EC 2.7.1.11, 2.7.1.144, 2.7.1.56
   ATP + D-Tagatose 6-phosphate <-> H+ + ADP + D-Tagatose 1,6-biphosphate  (cytosol)
   Genes: Aeromonas_bestiarum_S9_bc9__testmultiplegenomes.RAST.CDS.1232

7. D tagatose 1 6 bisphosphate D glyceraldehyde 3 phosphate lyase glycerone phosphate forming, EC 4.1.2.40
   D-Tagatose 1,6-biphosphate <-> Dihydroxyacetone phosphate + Glyceraldehyde 3-phosphate  (cytosol)
   Genes: Aeromonas_bestiarum_S9_bc9__testmultiplegenomes.RAST.CDS.2862 or Aeromonas_bestiarum_S9_bc9__testmultiplegenomes.RAST.CDS.2855

8. N acetyl D galactosamine 6 phosphate amidohydrolase, EC 3.5.1.25
   H2O + N Acetyl D galactosamine 6 phosphate C8H16NO9P <-> Acetate + D Galactosamine 6 phosphate C6H14NO8P  (cytosol)
   Genes: Aeromonas_bestiarum_S9_bc9__testmultiplegenomes.RAST.CDS.2025 or Aeromonas_bestiarum_S9_bc9__testmultiplegenomes.RAST.CDS.2861

9. Protein Npai phosphohistidine sugar Npai phosphotransferase, EC 2.7.1.69
   nprsphis + Galactitol <-> Galactitol 1-phosphate + phis  (cytosol)
   Genes: Aeromonas_bestiarum_S9_bc9__testmultiplegenomes.RAST.CDS.3529 or Aeromonas_bestiarum_S9_bc9__testmultiplegenomes.RAST.CDS.3528